Chlorocyclohexane and chlorobenzene degradation in Citrobacter sedlakii
Subsystem of 67826.48 (emmamglass/ProbioticsAndWomensHealth), a genome-scale metabolic model of Citrobacter sedlakii. It holds 12 reactions and 6 genes.
The model file names no subsystems; reactions are grouped by the subsystem or pathway that their identifiers have in BiGG, VMH, KEGG or MetaCyc, so a group may be only a fragment of its pathway.
Identifiers like caf:AL524_15065 are KEGG genes, often of other species, which seem to stand in for this genome's matching genes.

reaction | equation | compartment | EC | gene rule | PMID
rxn02969_c: rxn02969 | 4-Chlorocatechol + O2 -> 3-Chloro-cis,cis-muconate + 2 H+ | cytosol | 1.13.11.1 | caf:AL524_15065 | -
rxn03691_c: rxn03691 | H+ + 3-Chloro-cis,cis-muconate <-> Protoanemonin + CO2 + Cl- | cytosol | 5.5.1.1 | caf:AL524_15055 | -
rxn20041_c: LINB2-RXN | 2,4,5-Trichloro-2,5-cyclohexadiene-1-ol + H2O <-> 2,5-Dichloro-2,5-cyclohexadiene-1,4-diol + H+ + Cl- | cytosol | 3.8.1.5 | dia:Dtpsy_1592 | -
rxn20040_c: 1,3,4,6-Tetrachloro-1,4-cyclohexadiene chlorohydrolase | 1,3,4,6-Tetrachloro-1,4-cyclohexadiene + H2O <-> H+ + Cl- + 2,4,5-Trichloro-2,5-cyclohexadiene-1-ol | cytosol | 3.8.1.5 | dia:Dtpsy_1592 | -
rxn07484_c: beta-hexachlorocyclohexane halidohydrolase | beta-BHC + H2O <-> beta-2,3,4,5,6-Pentachlorocyclohexanol + H+ + Cl- | cytosol | 3.8.1.5 | dia:Dtpsy_1592 | -
rxn07485_c: beta-2,3,4,5,6-Pentachlorocyclohexanol halidohydrolase | H2O + beta-2,3,4,5,6-Pentachlorocyclohexanol <-> beta-2,3,5,6-Tetrachloro-1,4-cyclohexanediol + H+ + Cl- | cytosol | 3.8.1.5 | dia:Dtpsy_1592 | -
rxn03800_c: Protoanemonin lactonohydrolase | Protoanemonin + H2O <-> cis-Acetylacrylate + H+ | cytosol | 3.1.1.45 | bbt:BBta_4503 or lew:DAI21_08320 or eclx:LI66_01025 | -
rxn15996_c: tetrachlorocatechol:oxygen 1,2-oxidoreductase | Tetrachloro-1,2-benzenediol + O2 -> Tetrachloro-cis,cis-muconate + H+ | cytosol | 1.13.11.1 | caf:AL524_15065 | -
rxn38509_c: 4-carboxymethylenebut-2-en-4-olide lactonohydrolase | trans-4-Carboxymethylenebut-2-en-4-olide + H2O <-> Maleylacetate + H+ | cytosol | 3.1.1.45 | bbt:BBta_4503 or lew:DAI21_08320 or eclx:LI66_01025 | -
rxn38059_c: 4-Carboxymethylenebut-2-en-4-olide lactonohydrolase | 4-Carboxymethylenebut-2-en-4-olide + H2O <-> H+ + Maleylacetate | cytosol | 3.1.1.45 | bbt:BBta_4503 or lew:DAI21_08320 or eclx:LI66_01025 | -
rxn04650_c: 4-carboxymethylenebut-2-en-4-olide lactonohydrolase | 2,5-Dichloro-carboxymethylenebut-2-en-4-olide + H2O -> 2,5-Dichloro-4-oxohex-2-enedioate + H+ | cytosol | 3.1.1.45 | bbt:BBta_4503 or lew:DAI21_08320 or eclx:LI66_01025 | -
rxn15998_c: 2,3,5-trichlorodienelactone lactonohydrolase | 2,3,5-Trichlorodienelactone + H2O -> 2,3,5-Trichloromaleylacetate + H+ | cytosol | 3.1.1.45 | bbt:BBta_4503 or lew:DAI21_08320 or eclx:LI66_01025 | -